Streptococcus parasuis NN1
==========================

Carbohydrate-active enzymes of this genome, by CAZy family (locus or protein name [GenBank protein]).
Taxonomy ID: 1501662
Lineage: cellular organisms; Bacteria; Bacillati; Bacillota; Bacilli; Lactobacillales; Streptococcaceae; Streptococcus
Glycoside Hydrolases (GH) in 23 proteins; GlycosylTransferases (GT) in 24 proteins; Carbohydrate Esterases (CE) in 3 proteins; Carbohydrate-Binding Modules (CBM) in 12 proteins

GH1 (4): KEM15_01850 [WDM37814.1]; KEM15_01845 [WDM37813.1]; KEM15_01905 [WDM37824.1]; KEM15_01890 (AscB) [WDM37821.1]
GH13 (4): KEM15_06860 (GtfA) [WDM37011.1]; KEM15_06855 [WDM37010.1]; KEM15_05030 [WDM36698.1]; KEM15_08675 (TreC) [WDM37324.1]
GH13+CBM26+CBM26+CBM26 (1): KEM15_05325 [WDM36740.1]
GH13+CBM26+CBM26+CBM26+CBM26 (1): KEM15_07910 [WDM37195.1]
GH23 (2): KEM15_05330 [WDM36741.1]; KEM15_06450 [WDM36933.1]
GH25 (1): KEM15_02790 [WDM37986.1]
GH32 (2): KEM15_01970 [WDM37836.1]; KEM15_07425 [WDM37108.1]
GH36 (1): KEM15_06880 [WDM37014.1]
GH73 (1): KEM15_04640 [WDM38296.1]
GH77 (2): KEM15_09790 (MalQ) [WDM37490.1]; KEM15_01360 (MalQ) [WDM37745.1]
GT2 (9): KEM15_07070 (fragment) [WDM38426.1]; KEM15_09855 (fragment) [WDM37502.1]; KEM15_04690 [WDM38305.1]; KEM15_04665 [WDM38301.1]; KEM15_09850 (fragment) [WDM38454.1]; KEM15_08275 [WDM37256.1]; KEM15_07075 [WDM37048.1]; KEM15_05165 [WDM36717.1]; KEM15_04650 [WDM38298.1]
GT4 (6): KEM15_07055 [WDM37046.1]; KEM15_03020 [WDM38023.1]; KEM15_03025 [WDM38024.1]; KEM15_07090 [WDM37050.1]; KEM15_07095 [WDM37051.1]; KEM15_04645 [WDM38297.1]
GT5 (1): KEM15_05210 (GlgA) [WDM36724.1]
GT8 (1): KEM15_06250 [WDM36897.1]
GT28 (1): KEM15_07900 [WDM37193.1]
GT35 (1): KEM15_01365 (GlgP) [WDM37746.1]
GT51 (3): KEM15_01435 (Pbp1A) [WDM37758.1]; KEM15_00865 (Pbp2A) [WDM37663.1]; KEM15_09110 (Pbp1B) [WDM37391.1]
GT119 (2): KEM15_03560 [WDM38116.1]; KEM15_02805 [WDM37988.1]
CE4 (1): KEM15_07715 [WDM37159.1]
CE7 (1): KEM15_07225 (fragment) [WDM37073.1]
CE9 (1): KEM15_02000 (NagA) [WDM38375.1]
CBM34+GH13 (1): KEM15_02830 [WDM38381.1]
CBM41+CBM41+GH13+CBM41+CBM41+CBM48+GH13 (1): KEM15_00545 [WDM37609.1]
CBM48+GH13 (1): KEM15_05215 (GlgB) [WDM36725.1]
CBM50 (3): KEM15_08685 [WDM37326.1]; KEM15_03430 [WDM38098.1]; KEM15_09950 [WDM38457.1]
CBM50+CBM50 (1): KEM15_08725 [WDM37333.1]
CBM68+CBM48+GH13 (1): KEM15_09820 (PulA) [WDM37496.1]